Tricarboxylic acid cycle in Cereibacter ovatus

Class: Carbohydrate metabolism. Proteins placed by automatic annotation (unreviewed entries).

Sub-pathway: isocitrate from oxaloacetate
Step 1 of 2: citrate synthase (unknown stereospecificity) (EC 2.3.3.16); citrate (Si)-synthase (EC 2.3.3.1). Genes: SAMN05878503_103126 (A0A285CNL5)
  oxaloacetate + acetyl-CoA + H2O = citrate + CoA + H(+) [RHEA:16845]
Step 2 of 2: aconitate hydratase (EC 4.2.1.3); 2-methylisocitrate dehydratase (EC 4.2.1.99). Genes: SAMN05878503_11714 (A0A285D2C2)
  citrate = D-threo-isocitrate [RHEA:10336]
  (2S,3R)-3-hydroxybutane-1,2,3-tricarboxylate = 2-methyl-cis-aconitate + H2O [RHEA:17941]

Sub-pathway: succinate from succinyl-CoA (ligase route)
Step 1 of 1: succinate--CoA ligase (ADP-forming) (EC 6.2.1.5); succinate--CoA ligase (GDP-forming) (EC 6.2.1.4). Genes: sucD (SAMN05878503_10466, A0A285CPN6)
  succinate + ATP + CoA = succinyl-CoA + ADP + phosphate [RHEA:17661]
  GTP + succinate + CoA = succinyl-CoA + GDP + phosphate [RHEA:22120]
Step 1 of 1: succinate--CoA ligase (ADP-forming) (EC 6.2.1.5); succinate--CoA ligase (GDP-forming) (EC 6.2.1.4); malate--CoA ligase (EC 6.2.1.9). Genes: sucC (SAMN05878503_10467, A0A285CR93)
  succinate + ATP + CoA = succinyl-CoA + ADP + phosphate [RHEA:17661]
  GTP + succinate + CoA = succinyl-CoA + GDP + phosphate [RHEA:22120]
  (S)-malate + ATP + CoA = (S)-malyl-CoA + ADP + phosphate [RHEA:26193]

Sub-pathway: fumarate from succinate (eukaryal route)
Step 1 of 1: succinate dehydrogenase (EC 1.3.5.1). Genes: SAMN05878503_10479 (A0A285CPP3), SAMN05878503_10476 (A0A285CPQ6)
  a quinone + succinate = fumarate + a quinol [RHEA:40523]

Sub-pathway: (S)-malate from fumarate
Step 1 of 1: fumarate hydratase (EC 4.2.1.2). Genes: fumC (SAMN05878503_103322, A0A285CP57)
  (S)-malate = fumarate + H2O [RHEA:12460]
